EMBL GEMs Mycobacterium rhodesiae NBB3: Tyrosine, Tryptophan, and Phenylalanine Metabolism
Organism: Mycobacterium rhodesiae NBB3
20 reactions and 22 genes.
The model file names no subsystems; reactions are grouped by the subsystem or pathway that their identifiers have in BiGG, VMH, KEGG or MetaCyc, so a group may be only a fragment of its pathway.

1. 3-deoxy-D-arabino-heptulosonate 7-phosphate synthetase (DDPA), EC 2.5.1.54
   D-Erythrose 4-phosphate + H2O + Phosphoenolpyruvate => 2-Dehydro-3-deoxy-D-arabino-heptonate 7-phosphate + Phosphate  (cytosol)
   Genes: WP_014210792.1 or WP_014212770.1

2. 3-dehydroquinate synthase (DHQS), EC 4.2.3.4
   2-Dehydro-3-deoxy-D-arabino-heptonate 7-phosphate => 3-Dehydroquinate + Phosphate  (cytosol)
   Genes: WP_014213606.1

3. 3-dehydroquinate dehydratase, irreversible (DHQTi), EC 4.2.1.10
   3-Dehydroquinate => 3-Dehydroshikimate + H2O  (cytosol)
   Genes: WP_014213605.1

4. Shikimate dehydrogenase (SHK3Dr), EC 1.1.1.282
   3-Dehydroshikimate + H+ + NADPH <=> NADP+ + Shikimate  (cytosol)
   Genes: WP_041303514.1 or WP_085975958.1

5. Shikimate kinase (SHKK), EC 2.7.1.71
   ATP + Shikimate => ADP + H+ + Shikimate 5-phosphate  (cytosol)
   Genes: WP_014213607.1

6. 3-phosphoshikimate 1-carboxyvinyltransferase (PSCVT), EC 2.5.1.19
   Phosphoenolpyruvate + Shikimate 5-phosphate <=> 5-O-(1-Carboxyvinyl)-3-phosphoshikimate + Phosphate  (cytosol)
   Genes: WP_085975835.1

7. Chorismate synthase (CHORS), EC 4.2.3.5
   5-O-(1-Carboxyvinyl)-3-phosphoshikimate => Chorismate + Phosphate  (cytosol)
   Genes: WP_014213608.1

8. Anthranilate synthase (ANS), EC 4.1.3.27
   Chorismate + L-Glutamine => Anthranilate + L-Glutamate + H+ + Pyruvate  (cytosol)
   Genes: WP_014210785.1 or WP_014210786.1 or WP_014213426.1 or WP_041304126.1 or (WP_014210785.1 and WP_014210786.1)

9. Anthranilate phosphoribosyltransferase (ANPRT), EC 2.4.2.18
   Anthranilate + 5-Phospho-alpha-D-ribose 1-diphosphate => Diphosphate + N-(5-Phospho-D-ribosyl)anthranilate  (cytosol)
   Genes: WP_014210785.1 or WP_014210786.1

10. Phosphoribosylanthranilate isomerase (irreversible) (PRAIi), EC 5.3.1.24
   N-(5-Phospho-D-ribosyl)anthranilate => 1-(2-Carboxyphenylamino)-1-deoxy-D-ribulose 5-phosphate  (cytosol)
   Genes: WP_014213434.1

11. Indole-3-glycerol-phosphate synthase (IGPS), EC 4.1.1.48
   1-(2-Carboxyphenylamino)-1-deoxy-D-ribulose 5-phosphate + H+ => C'-(3-Indolyl)-glycerol 3-phosphate + CO2 + H2O  (cytosol)
   Genes: WP_014213424.1

12. Tryptophan synthase (indoleglycerol phosphate) (TRPS1), EC 4.2.1.20
   C'-(3-Indolyl)-glycerol 3-phosphate + L-Serine => Glyceraldehyde 3-phosphate + H2O + L-Tryptophan  (cytosol)
   Genes: WP_014213422.1 and WP_014213423.1

13. Tryptophan synthase (indoleglycerol phosphate) (TRPS3), EC 4.2.1.20
   C'-(3-Indolyl)-glycerol 3-phosphate => Glyceraldehyde 3-phosphate + Indole  (cytosol)
   Genes: WP_014213422.1 and WP_014213423.1

14. Tryptophan synthase (indole) (TRPS2), EC 4.2.1.20
   Indole + L-Serine => H2O + L-Tryptophan  (cytosol)
   Genes: WP_014213422.1 and WP_014213423.1

15. Phenylalanine transaminase (PHETA1), EC 2.6.1.9
   2-Oxoglutarate + L-Phenylalanine <=> L-Glutamate + Phenylpyruvate  (cytosol)
   Genes: WP_014211924.1 or WP_014214171.1

16. Tyrosine transaminase (TYRTA), EC 2.6.1.1, 2.6.1.5, 2.6.1.57
   2-Oxoglutarate + L-Tyrosine <=> 3-(4-Hydroxyphenyl)pyruvate + L-Glutamate  (cytosol)
   Genes: WP_014211924.1 or WP_014214171.1

17. Indolepyruvate ferredoxin oxidoreductase (phenylpyvurate) (IOR2b)
   CoA + Phenylpyruvate + Ferredoxin (oxidized form 4:2) <=> CO2 + H+ + Phenylacetyl-CoA + Ferredoxin (reduced form 4:2)  (cytosol)

18. Chorismate mutase (CHORM), EC 5.4.99.5
   Chorismate => Prephenate  (cytosol)
   Genes: WP_014210792.1 or WP_014211586.1

19. Prephenate dehydrogenase (PPND), EC 1.3.1.12
   NAD+ + Prephenate => 3-(4-Hydroxyphenyl)pyruvate + CO2 + NADH  (cytosol)
   Genes: WP_014210418.1

20. Prephenate dehydratase (PPNDH), EC 4.2.1.91
   H+ + Prephenate => CO2 + H2O + Phenylpyruvate  (cytosol)
   Genes: WP_014210341.1

Genes: WP_014210785.1, WP_014210786.1, WP_014213426.1, WP_041304126.1, WP_014210792.1, WP_014211586.1, WP_014213608.1, WP_014212770.1, WP_014213606.1, WP_014213605.1, WP_014213424.1, WP_014211924.1, WP_014214171.1, WP_014210418.1, WP_014210341.1, WP_014213434.1, WP_085975835.1, WP_041303514.1, WP_085975958.1, WP_014213607.1, WP_014213422.1, WP_014213423.1